# Glycine, serine and threonine metabolism - Campylobacter vulpis
KEGG pathway cvu00260
Organism: Campylobacter vulpis (Prokaryotes > Bacteria > Campylobacterota > Campylobacter)
Genes are placed on KEGG's reference pathway by orthology. The organism may not use every step.
Only part of this genome's gene assignments is listed here.
Class: Metabolism > Amino acid metabolism

[Threonine biosynthesis, aspartate => homoserine => threonine (module M00018, complete in this genome)]
(1) L-Aspartate => 4-Phospho-L-aspartate. ATP + L-Aspartate <=> ADP + 4-Phospho-L-aspartate (R00480, EC 2.7.2.4). Catalysed by aspartate kinase: lysC (CVULP_1090).
(2) 4-Phospho-L-aspartate => L-Aspartate 4-semialdehyde. L-Aspartate 4-semialdehyde + Orthophosphate + NADP+ <=> 4-Phospho-L-aspartate + NADPH + H+ (R02291, EC 1.2.1.11). Catalysed by aspartate-semialdehyde dehydrogenase: asd (CVULP_1196).
(3) L-Aspartate 4-semialdehyde <=> L-Homoserine. L-Homoserine + NAD+ <=> L-Aspartate 4-semialdehyde + NADH + H+ (R01773, EC 1.1.1.3). Catalysed by homoserine dehydrogenase: hom (CVULP_1273). Alternatively: L-Homoserine + NADP+ <=> L-Aspartate 4-semialdehyde + NADPH + H+ (R01775, EC 1.1.1.3). Catalysed by homoserine dehydrogenase: hom.
(4) L-Homoserine => O-Phospho-L-homoserine. ATP + L-Homoserine <=> ADP + O-Phospho-L-homoserine (R01771, EC 2.7.1.39). Catalysed by homoserine kinase: thrB (CVULP_0258).
(5) O-Phospho-L-homoserine => L-Threonine. O-Phospho-L-homoserine + H2O <=> L-Threonine + Orthophosphate (R01466, EC 4.2.3.1). Catalysed by threonine synthase: thrC (CVULP_1176).

[Serine biosynthesis, glycerate-3P => serine (module M00020, complete in this genome)]
(1) 3-Phospho-D-glycerate <=> 3-Phosphonooxypyruvate. 3-Phospho-D-glycerate + NAD+ <=> 3-Phosphonooxypyruvate + NADH + H+ (R01513, EC 1.1.1.95). Catalysed by D-3-phosphoglycerate dehydrogenase / 2-oxoglutarate reductase: serA (CVULP_0647).
(2) 3-Phosphonooxypyruvate <=> O-Phospho-L-serine. O-Phospho-L-serine + 2-Oxoglutarate <=> 3-Phosphonooxypyruvate + L-Glutamate (R04173, EC 2.6.1.52). Catalysed by phosphoserine aminotransferase: serC (CVULP_0541).
(3) O-Phospho-L-serine => L-Serine. O-Phospho-L-serine + H2O <=> L-Serine + Orthophosphate (R00582, EC 3.1.3.3). Catalysed by phosphoserine phosphatase: serB (CVULP_1136).

[Further reactions]
* Glycine <=> L-Serine. 5,10-Methylenetetrahydrofolate + Glycine + H2O <=> Tetrahydrofolate + L-Serine (R00945, EC 2.1.2.1). Catalysed by glycine hydroxymethyltransferase: glyA (CVULP_0585).
* L-Allothreonine => L-2-Amino-3-oxobutanoic acid. L-Allothreonine + NADP+ <=> L-2-Amino-3-oxobutanoic acid + NADPH + H+ (R10851, EC 1.1.1.381). Catalysed by 3-hydroxy acid dehydrogenase / malonic semialdehyde reductase: CVULP_0868.
* L-Serine => Phosphatidylserine. CDP-diacylglycerol + L-Serine <=> CMP + Phosphatidylserine (R01800, EC 2.7.8.8). Catalysed by CDP-diacylglycerol---serine O-phosphatidyltransferase: pssA (CVULP_0523).
* L-Serine => L-Tryptophan. L-Serine + Indoleglycerol phosphate <=> L-Tryptophan + D-Glyceraldehyde 3-phosphate + H2O (R02722, EC 4.2.1.20). Catalysed by tryptophan synthase alpha chain: trpA (CVULP_0959); tryptophan synthase beta chain: trpB (CVULP_0958).
* 2-Phospho-D-glycerate <=> 3-Phospho-D-glycerate (R01518, EC 5.4.2.12). Catalysed by 2,3-bisphosphoglycerate-independent phosphoglycerate mutase: pgm (CVULP_0609).

[Modules complete in this genome]
* Serine biosynthesis, glycerate-3P => serine (M00020)
* Threonine biosynthesis, aspartate => homoserine => threonine (M00018)
